L-isoleucine biosynthesis in Lacrimispora celerecrescens

Class: Amino-acid biosynthesis. Proteins placed by automatic annotation (unreviewed entries).

Sub-pathway: L-isoleucine from 2-oxobutanoate
Step 1 of 4: acetolactate synthase (EC 2.2.1.6). Genes: IO98_17130 (A0A084JJN3), IO98_12120 (A0A084JLP0)
  2 pyruvate + H(+) = (2S)-2-acetolactate + CO2 [RHEA:25249]
Step 2 of 4: ketol-acid reductoisomerase (NADP(+)) (EC 1.1.1.86); ketol-acid reductoisomerase [NAD(P)(+)] (EC 1.1.1.383). Genes: ilvC (IO98_17125, A0A084JJN2)
  (2R)-2,3-dihydroxy-3-methylbutanoate + NADP(+) = (2S)-2-acetolactate + NADPH + H(+) [RHEA:22068]
  (2R,3R)-2,3-dihydroxy-3-methylpentanoate + NADP(+) = (S)-2-ethyl-2-hydroxy-3-oxobutanoate + NADPH + H(+) [RHEA:13493]
Step 3 of 4: dihydroxy-acid dehydratase (EC 4.2.1.9). Genes: ilvD (IO98_12125, A0A084JLP1)
  (2R,3R)-2,3-dihydroxy-3-methylpentanoate = (S)-3-methyl-2-oxopentanoate + H2O [RHEA:27694]
  (2R)-2,3-dihydroxy-3-methylbutanoate = 3-methyl-2-oxobutanoate + H2O [RHEA:24809]
Step 4 of 4: branched-chain-amino-acid transaminase (EC 2.6.1.42). Genes: IO98_22340 (A0A084JCE6)
  L-isoleucine + 2-oxoglutarate = (S)-3-methyl-2-oxopentanoate + L-glutamate [RHEA:24801]
  L-leucine + 2-oxoglutarate = 4-methyl-2-oxopentanoate + L-glutamate [RHEA:18321]
  L-valine + 2-oxoglutarate = 3-methyl-2-oxobutanoate + L-glutamate [RHEA:24813]
